A KEGG organism pathway
Organism: Staphylococcus saprophyticus (Prokaryotes > Bacteria > Bacilli > Staphylococcus)
Genes are placed on KEGG's reference pathway by orthology. The organism may not use every step.

Reactions
  UDP-glucose => UDP-glucuronate. UDP-glucose + H2O + 2 NAD+ <=> UDP-glucuronate + 2 NADH + 2 H+ (R00286, EC 1.1.1.22). Catalysed by UDPglucose 6-dehydrogenase: SSP0068.
  D-Glucuronolactone <=> D-Glucarate. D-Glucuronolactone + NAD+ + 2 H2O <=> D-Glucarate + NADH + H+ (R02957, EC 1.2.1.3). Catalysed by aldehyde dehydrogenase (NAD+): SSP0762.
  2,5-Dioxopentanoate <=> 2-Oxoglutarate. 2,5-Dioxopentanoate + NADP+ + H2O <=> 2-Oxoglutarate + NADPH + H+ (R00264, EC 1.2.1.3). Catalysed by aldehyde dehydrogenase (NAD+): SSP0762.

This pathway is Ascorbate and aldarate metabolism - Staphylococcus saprophyticus.
KEGG pathway ssp00053
Class: Metabolism > Carbohydrate metabolism
